Organism: Homo sapiens
Modification: phosphorylation
Evidence: text mining, prediction, high-throughput screens or automatic expansion of pathway diagrams; not curated as such by hand; the effect may be indirect

Proteins and sites reported downstream:
1. GRIN2B: Ser1284 [REACH, Sparser; PMID 31325175]
2. RYR2: Ser2814 [REACH; PMID 31185731]

Upstream protein: PPP1R9B
Protein name: Neurabin-2